L-arginine biosynthesis in Populus tomentosa

Class: Amino-acid biosynthesis. Proteins placed by automatic annotation (unreviewed entries).

Sub-pathway: N(2)-acetyl-L-ornithine from L-glutamate
Step 1 of 4: amino-acid N-acetyltransferase (EC 2.3.1.1). Genes: NAGS2 (Potri.007G005300, A0A385JID3)
  L-glutamate + acetyl-CoA = N-acetyl-L-glutamate + CoA + H(+) [RHEA:24292]
